Pentose phosphate pathway in Polycladomyces abyssicola

Class: Carbohydrate degradation. Proteins placed by automatic annotation (unreviewed entries).

Sub-pathway: D-glyceraldehyde 3-phosphate and beta-D-fructose 6-phosphate from D-ribose 5-phosphate and D-xylulose 5-phosphate (non-oxidative stage)
Step 2 of 3: transaldolase (EC 2.2.1.2). Genes: tal (JIR001_30710, A0A8D5UJS1)
  D-sedoheptulose 7-phosphate + D-glyceraldehyde 3-phosphate = D-erythrose 4-phosphate + beta-D-fructose 6-phosphate [RHEA:17053]

Sub-pathway: D-ribulose 5-phosphate from D-glucose 6-phosphate (oxidative stage)
Step 1 of 3: glucose-6-phosphate dehydrogenase (NADP(+)) (EC 1.1.1.49); glucose-6-phosphate dehydrogenase [NAD(P)(+)] (EC 1.1.1.363). Genes: zwf (JIR001_28930, A0A8D5UJX6)
  D-glucose 6-phosphate + NADP(+) = 6-phospho-D-glucono-1,5-lactone + NADPH + H(+) [RHEA:15841]
Step 3 of 3: phosphogluconate dehydrogenase (NADP(+)-dependent, decarboxylating) (EC 1.1.1.44). Genes: gndA (JIR001_02510, A0A8D5UDU9)
  6-phospho-D-gluconate + NADP(+) = D-ribulose 5-phosphate + CO2 + NADPH [RHEA:10116]
